Glyoxylate cycle in Laccaria amethystina LaAM-08-1

Class: Carbohydrate metabolism. Proteins placed by automatic annotation (unreviewed entries).

Sub-pathway: (S)-malate from isocitrate
Step 2 of 2: malate synthase (EC 2.3.3.9). Genes: K443DRAFT_677427 (A0A0C9WU66)
  glyoxylate + acetyl-CoA + H2O = (S)-malate + CoA + H(+) [RHEA:18181]
